Organism: Homo sapiens

Components:
- C1QTNF9B (Complement C1q and tumor necrosis factor-related protein 9B, UniProt B2RNN3)
- PLOD2 (Procollagen-lysine,2-oxoglutarate 5-dioxygenase 2, UniProt O00469)
- PLOD3 (Multifunctional procollagen lysine hydroxylase and glycosyltransferase LH3, UniProt O60568)
- COL5A2 (Collagen alpha-2(V) chain, UniProt P05997)
- COL4A2 (Collagen alpha-2(IV) chain, UniProt P08572)
- COL6A1 (Collagen alpha-1(VI) chain, UniProt P12109)
- COL5A1 (Collagen alpha-1(V) chain, UniProt P20908)
- COL18A1 (Collagen alpha-1(XVIII) chain, UniProt P39060)
- COL9A3 (Collagen alpha-3(IX) chain, UniProt Q14050)
- COL13A1 (Collagen alpha-1(XIII) chain, UniProt Q5TAT6)
- COLGALT1 (Procollagen galactosyltransferase 1, UniProt Q8NBJ5)
- RITA1 (RBPJ-interacting and tubulin-associated protein 1, UniProt Q96K30)
- COLEC11 (Collectin-11, UniProt Q9BWP8)
- C1QTNF3 (Complement C1q tumor necrosis factor-related protein 3, UniProt Q9BXJ4)

hu.MAP: huMAP3_06555.1
Evidence: machine learning method evidence used in automatic assertion (ECO:0008004)

Complex: Predicted complex C1QTNF3-C1QTNF9B-COL13A1-COL18A1 and others
Complex Portal accession: CPX-16250